Ergothioneine biosynthesis in Micromonospora echinaurantiaca

Class: Amino-acid biosynthesis. Proteins placed by automatic annotation (unreviewed entries).

Member: glutamate--cysteine ligase (EC 6.3.2.2). Genes: egtA (GA0070609_2454, A0A1C5HZB1)
  L-cysteine + L-glutamate + ATP = gamma-L-glutamyl-L-cysteine + ADP + phosphate + H(+) [RHEA:13285]
Member: L-histidine N(alpha)-methyltransferase (EC 2.1.1.44). Genes: egtD (GA0070609_2451, A0A1C5HY56)
  L-histidine + 3 S-adenosyl-L-methionine = hercynine + 3 S-adenosyl-L-homocysteine + 3 H(+) [RHEA:38471]
Member: gamma-glutamyl hercynylcysteine S-oxide synthase (EC 1.14.99.50). Genes: egtB (GA0070609_2453, A0A1C5HY63)
  gamma-L-glutamyl-L-cysteine + hercynine + O2 = gamma-L-glutamyl-hercynylcysteine S-oxide + H2O [RHEA:42672]
Member: gamma-glutamyl hercynylcysteine S-oxide hydrolase (EC 3.5.1.118). Genes: egtC (GA0070609_2452, A0A1C5HY76)
  gamma-L-glutamyl-hercynylcysteine S-oxide + H2O = S-(hercyn-2-yl)-L-cysteine S-oxide + L-glutamate [RHEA:42684]
